Hydrogen sulfide biosynthesis in Haloechinothrix alba

Class: Sulfur metabolism. Proteins placed by automatic annotation (unreviewed entries).

Sub-pathway: sulfite from sulfate
Step 1 of 3: sulfate adenylyltransferase (EC 2.7.7.4); adenylyl-sulfate kinase (EC 2.7.1.25). Genes: cysC (SAMN06265360_11615, A0A238YM10)
  sulfate + ATP + H(+) = adenosine 5'-phosphosulfate + diphosphate [RHEA:18133]
  adenosine 5'-phosphosulfate + ATP = 3'-phosphoadenylyl sulfate + ADP + H(+) [RHEA:24152]
